Benzoate degradation in Candida tropicalis (strain ATCC MYA-3404 / T1)
Subsystem of Path2Models BMID000000141934, a genome-scale metabolic model of Candida tropicalis (strain ATCC MYA-3404 / T1). It holds 2 reactions and 2 genes.
The model assigns no subsystems; reactions are grouped by the KEGG pathway of their KEGG reaction, so a group may be only a fragment of its pathway. Arrows are two-way because the pipeline did not curate directions.

- CoA + acetoacetyl-CoA(4-) ⇌ 2 acetyl-CoA(4-) in the intracellular. Acetyl-CoA:acetyl-CoA C-acetyltransferase (EC 2.3.1.16, 2.3.1.9), encoded by ERG10. KEGG R00238.
- 2 H(+) + cis,cis-muconate ⇌ catechol + dioxygen in the intracellular. Catechol:oxygen 1,2-oxidoreductase(decyclizing) (EC 1.13.11.1), encoded by CTRG_00171. KEGG R00817.

Genes: ERG10, CTRG_00171